Organism: Rattus norvegicus (translated from human by orthology)
Evidence: text mining, prediction, high-throughput screens or automatic expansion of pathway diagrams; not curated as such by hand

Text-mined or predicted regulation:
1. Transcription factors without a cited paper, each regulates transcription of [this gene product]: A0A8I5ZMQ8, Esr1, Foxa1, Gata3, Tfap2c, Tp53 [PAZAR, DoRothEA confidence D]

Target: Vwa2
Identifier: D4A0J4